Organism: Caldibacillus debilis GB1. Proteins placed by automatic annotation (unreviewed entries).

Sub-pathway: L-glutamate 5-semialdehyde from L-ornithine
Step 1 of 1: ornithine aminotransferase (EC 2.6.1.13). Genes: rocD (Cdeb_03014, A0A420VIA5)
  a 2-oxocarboxylate + L-ornithine = L-glutamate 5-semialdehyde + an L-alpha-amino acid [RHEA:13877]

Sub-pathway: L-proline from L-glutamate 5-semialdehyde
Step 1 of 1: pyrroline-5-carboxylate reductase (EC 1.5.1.2). Genes: proC (Cdeb_01917, A0A420VBP4)
  L-proline + NADP(+) = (S)-1-pyrroline-5-carboxylate + NADPH + 2 H(+) [RHEA:14109]
  L-proline + NAD(+) = (S)-1-pyrroline-5-carboxylate + NADH + 2 H(+) [RHEA:14105]

Pathway: L-proline biosynthesis (amino-acid biosynthesis) in Caldibacillus debilis GB1.
